Glycolysis in Mammaliicoccus stepanovicii

Class: Carbohydrate degradation. Proteins placed by automatic annotation (unreviewed entries).

Sub-pathway: D-glyceraldehyde 3-phosphate and glycerone phosphate from D-glucose
Step 2 of 4: glucose-6-phosphate isomerase (EC 5.3.1.9). Genes: pgi (SAMEA4384403_01898, A0A239ZSZ3)
  alpha-D-glucose 6-phosphate = beta-D-fructose 6-phosphate [RHEA:11816]
Step 3 of 4: 6-phosphofructokinase (EC 2.7.1.11). Genes: pfkA (SAMEA4384403_01054, A0A239Z0C1)
  beta-D-fructose 6-phosphate + ATP = beta-D-fructose 1,6-bisphosphate + ADP + H(+) [RHEA:16109]
Step 4 of 4: fructose-bisphosphate aldolase (EC 4.1.2.13). Genes: fda (SAMEA4384403_00224, A0A239YBW4), fba (SAMEA4384403_00629, A0A239YMK7)
  beta-D-fructose 1,6-bisphosphate = D-glyceraldehyde 3-phosphate + dihydroxyacetone phosphate [RHEA:14729]

Sub-pathway: D-glyceraldehyde 3-phosphate from glycerone phosphate
Step 1 of 1: triose-phosphate isomerase (EC 5.3.1.1). Genes: tpiA (SAMEA4384403_02036, A0A239ZXN1)
  D-glyceraldehyde 3-phosphate = dihydroxyacetone phosphate [RHEA:18585]

Sub-pathway: pyruvate from D-glyceraldehyde 3-phosphate
Step 2 of 5: phosphoglycerate kinase (EC 2.7.2.3). Genes: pgk (SAMEA4384403_02037, A0A239ZY09)
  (2R)-3-phosphoglycerate + ATP = (2R)-3-phospho-glyceroyl phosphate + ADP [RHEA:14801]
Step 3 of 5: phosphoglycerate mutase (2,3-diphosphoglycerate-dependent) (EC 5.4.2.11); phosphoglycerate mutase (2,3-diphosphoglycerate-independent) (EC 5.4.2.12). Genes: pgm_1 (SAMEA4384403_00291, A0A239YDZ6), pgm_2 (SAMEA4384403_02035, A0A239ZWN6)
  (2R)-2-phosphoglycerate = (2R)-3-phosphoglycerate [RHEA:15901]
Step 4 of 5: phosphopyruvate hydratase (EC 4.2.1.11). Genes: eno (SAMEA4384403_02034, A0A239ZWK7)
  (2R)-2-phosphoglycerate = phosphoenolpyruvate + H2O [RHEA:10164]
Step 5 of 5: pyruvate kinase (EC 2.7.1.40). Genes: pyk (SAMEA4384403_01055, A0A239Z184)
  pyruvate + ATP = phosphoenolpyruvate + ADP + H(+) [RHEA:18157]
